Lysine degradation - Undibacterium sp. KW1
KEGG pathway und00310
Organism: Undibacterium sp. KW1 (Prokaryotes > Bacteria > Betaproteobacteria > Undibacterium)
Derived from the reference map by orthology, which does not show that the pathway is active here.
Only part of this genome's gene assignments is listed here.
Class: Metabolism > Amino acid metabolism

Reactions:
* 5-Oxopentanoate <=> Glutarate. 5-Oxopentanoate + NAD+ + H2O <=> Glutarate + NADH + H+ (R02401, EC 1.2.1.20). Catalysed by succinate-semialdehyde dehydrogenase / glutarate-semialdehyde dehydrogenase: gabD (UNDKW_0898).
* Glutaryl-CoA => Crotonoyl-CoA. Glutaryl-CoA + Electron-transferring flavoprotein <=> Crotonoyl-CoA + Reduced electron-transferring flavoprotein + CO2 (R02488, EC 1.3.8.6). Catalysed by glutaryl-CoA dehydrogenase: gcdH (UNDKW_2172).
* Crotonoyl-CoA => (S)-3-Hydroxybutanoyl-CoA. (S)-3-Hydroxybutanoyl-CoA <=> Crotonoyl-CoA + H2O (R03026, EC 4.2.1.17). Catalysed by enoyl-CoA hydratase: UNDKW_4830; 3-hydroxyacyl-CoA dehydrogenase / enoyl-CoA hydratase / 3-hydroxybutyryl-CoA epimerase: UNDKW_3163.
* (S)-3-Hydroxybutanoyl-CoA <=> Acetoacetyl-CoA. (S)-3-Hydroxybutanoyl-CoA + NAD+ <=> Acetoacetyl-CoA + NADH + H+ (R01975, EC 1.1.1.35). Catalysed by 3-hydroxyacyl-CoA dehydrogenase / enoyl-CoA hydratase / 3-hydroxybutyryl-CoA epimerase: UNDKW_3163.
* Acetoacetyl-CoA => Acetyl-CoA. 2 Acetyl-CoA <=> CoA + Acetoacetyl-CoA (R00238, EC 2.3.1.9). Catalysed by acetyl-CoA C-acetyltransferase: UNDKW_2691, UNDKW_3162, UNDKW_5401, phbA (UNDKW_5748).
* L-Lysine <=> D-Lysine (R00460, EC 5.1.1.10). Catalysed by amino-acid racemase: UNDKW_1536.
* [Dihydrolipoyllysine-residue succinyltransferase] S-glutaryldihydrolipoyllysine => Glutaryl-CoA. Glutaryl-CoA + Enzyme N6-(dihydrolipoyl)lysine <=> CoA + [Dihydrolipoyllysine-residue succinyltransferase] S-glutaryldihydrolipoyllysine (R02571, EC 2.3.1.61). Catalysed by 2-oxoglutarate dehydrogenase E2 component (dihydrolipoamide succinyltransferase): sucB (UNDKW_2719).
* Enzyme N6-(dihydrolipoyl)lysine => Enzyme N6-(lipoyl)lysine. Enzyme N6-(dihydrolipoyl)lysine + NAD+ <=> Enzyme N6-(lipoyl)lysine + NADH + H+ (R07618, EC 1.8.1.4). Catalysed by dihydrolipoyl dehydrogenase: lpdA (UNDKW_1321), odhL (UNDKW_2717).
* D-Lysine <=> 6-Amino-2-oxohexanoate. D-Lysine + 2-Oxo acid <=> 6-Amino-2-oxohexanoate + D-Amino acid (R02851, EC 2.6.1.21). Catalysed by D-alanine transaminase: UNDKW_0446.
